Phosphatidylethanolamine biosynthesis in Pedobacter miscanthi

Class: Phospholipid metabolism. Proteins placed by automatic annotation (unreviewed entries).

Sub-pathway: phosphatidylethanolamine from CDP-diacylglycerol
Step 2 of 2: phosphatidylserine decarboxylase (EC 4.1.1.65). Genes: psd (DRW42_17820, A0A366KVU5)
  a 1,2-diacyl-sn-glycero-3-phospho-L-serine + H(+) = a 1,2-diacyl-sn-glycero-3-phosphoethanolamine + CO2 [RHEA:20828]
